Organism: Selaginella moellendorffii
Source: MapMan bin assignment (PLAZA 5.0)

Genes assigned to this bin (1):
- SMO203G0184

MapMan bin: Protein modification > lipidation > glycophosphatidylinositol (GPI) anchor addition > GPI pre-assembly > mannosyltransferase-II (PIG-V)
Identifier: 18.3.4.1.4
Parent bin: Protein modification > lipidation > glycophosphatidylinositol (GPI) anchor addition > GPI pre-assembly
